Organism: Mycolicibacterium vanbaalenii PYR-1. Proteins placed by automatic annotation (unreviewed entries).

Member: enoyl-[acyl-carrier-protein] reductase (NADH) (EC 1.3.1.9). Genes: Mvan_2753 (A1T8R0)
  a 2,3-saturated acyl-[ACP] + NAD(+) = a (2E)-enoyl-[ACP] + NADH + H(+) [RHEA:10240]
  a 2,3-saturated acyl-CoA + NAD(+) = a (2E)-enoyl-CoA + NADH + H(+) [RHEA:18177]
Other members. Genes: Mvan_3756 (A1TBI8), Mvan_3757 (A1TBI9), Mvan_4950 (A1TEX2)

Pathway: mycolic acid biosynthesis (lipid metabolism) in Mycolicibacterium vanbaalenii PYR-1.
